Biotin metabolism - Kingella potus
KEGG pathway kpot00780
Organism: Kingella potus (Prokaryotes > Bacteria > Betaproteobacteria > Kingella)
Genes are placed on KEGG's reference pathway by orthology. The organism may not use every step.
Class: Metabolism > Metabolism of cofactors and vitamins

Pimeloyl-ACP biosynthesis, BioC-BioH pathway, malonyl-ACP => pimeloyl-ACP (module M00572, partly present)
(1) Malonyl-[acyl-carrier protein] => Malonyl-[acp] methyl ester. Reaction R09543. No gene is listed for this step.
(2) Malonyl-[acp] methyl ester => 3-Ketoglutaryl-[acp] methyl ester. Malonyl-[acp] methyl ester + Malonyl-[acyl-carrier protein] <=> 3-Ketoglutaryl-[acp] methyl ester + CO2 + Acyl-carrier protein (R10115, EC 2.3.1.179, 2.3.1.41). Catalysed by 3-oxoacyl-[acyl-carrier-protein] synthase I: fabB (LVJ84_05610), LVJ84_12905; 3-oxoacyl-[acyl-carrier-protein] synthase II: LVJ84_12755, LVJ84_12855.
(3) 3-Ketoglutaryl-[acp] methyl ester => 3-Hydroxyglutaryl-[acp] methyl ester. 3-Ketoglutaryl-[acp] methyl ester + NADPH + H+ <=> 3-Hydroxyglutaryl-[acp] methyl ester + NADP+ (R10116, EC 1.1.1.100). Catalysed by 3-oxoacyl-[acyl-carrier protein] reductase: fabG (LVJ84_12860).
(4) 3-Hydroxyglutaryl-[acp] methyl ester => Enoylglutaryl-[acp] methyl ester. Reaction R10117. No gene is listed for this step.
(5) Enoylglutaryl-[acp] methyl ester => Glutaryl-[acp] methyl ester. Reaction R10118. No gene is listed for this step.
(6) Glutaryl-[acp] methyl ester => 3-Ketopimeloyl-[acp] methyl ester. Glutaryl-[acp] methyl ester + Malonyl-[acyl-carrier protein] <=> 3-Ketopimeloyl-[acp] methyl ester + CO2 + Acyl-carrier protein (R10119, EC 2.3.1.179, 2.3.1.41). Catalysed by 3-oxoacyl-[acyl-carrier-protein] synthase I: fabB, LVJ84_12905; 3-oxoacyl-[acyl-carrier-protein] synthase II: LVJ84_12755, LVJ84_12855.
(7) 3-Ketopimeloyl-[acp] methyl ester => 3-Hydroxypimeloyl-[acp] methyl ester. 3-Ketopimeloyl-[acp] methyl ester + NADPH + H+ <=> 3-Hydroxypimeloyl-[acp] methyl ester + NADP+ (R10120, EC 1.1.1.100). Catalysed by 3-oxoacyl-[acyl-carrier protein] reductase: fabG.
(8) 3-Hydroxypimeloyl-[acp] methyl ester => Enoylpimeloyl-[acp] methyl ester. Reaction R10121. No gene is listed for this step.
(9) Enoylpimeloyl-[acp] methyl ester => Pimeloyl-[acyl-carrier protein] methyl ester. Reaction R10122. No gene is listed for this step.
(10) Pimeloyl-[acyl-carrier protein] methyl ester => Pimeloyl-[acyl-carrier protein]. Pimeloyl-[acyl-carrier protein] methyl ester + H2O <=> Pimeloyl-[acyl-carrier protein] + Methanol (R09725, EC 3.1.1.85). Catalysed by pimeloyl-[acyl-carrier protein] methyl ester esterase: bioH (LVJ84_11765).

Further reactions
* 7,8-Diaminononanoate => Dethiobiotin. ATP + 7,8-Diaminononanoate + CO2 <=> ADP + Orthophosphate + Dethiobiotin (R03182, EC 6.3.3.3). Catalysed by dethiobiotin synthetase: bioD (LVJ84_11445).
* Dethiobiotin => Biotin. Dethiobiotin + Sulfur donor + 2 S-Adenosyl-L-methionine + 2 e- + 2 H+ <=> Biotin + 2 L-Methionine + 2 5'-Deoxyadenosine (R01078, EC 2.8.1.6). Catalysed by biotin synthase: bioB (LVJ84_09435).
* 8-Amino-7-(carboxyamino)nonanoate => Dethiobiotin. 8-Amino-7-(carboxyamino)nonanoate + ATP <=> Dethiobiotin + ADP + Orthophosphate (R12934, EC 6.3.3.3). Catalysed by dethiobiotin synthetase: bioD.
